Organism: Streptomyces cahuitamycinicus. Proteins placed by automatic annotation (unreviewed entries).

Sub-pathway: 1-deoxy-D-xylulose 5-phosphate from D-glyceraldehyde 3-phosphate and pyruvate
Step 1 of 1: 1-deoxy-D-xylulose-5-phosphate synthase (EC 2.2.1.7). Genes: dxs (C1J00_32235, A0A2N8TGZ8), dxs (C1J00_02115, A0A2N8TXQ3)
  D-glyceraldehyde 3-phosphate + pyruvate + H(+) = 1-deoxy-D-xylulose 5-phosphate + CO2 [RHEA:12605]

Pathway: 1-deoxy-D-xylulose 5-phosphate biosynthesis (metabolic intermediate biosynthesis) in Streptomyces cahuitamycinicus.
